Organism: Zoogloea oleivorans. Proteins placed by automatic annotation (unreviewed entries).

Sub-pathway: isopentenyl diphosphate from 1-deoxy-D-xylulose 5-phosphate
Step 1 of 6: 1-deoxy-D-xylulose-5-phosphate reductoisomerase (EC 1.1.1.267). Genes: dxr (ETQ85_18385, A0A6C2CJT4)
  2-C-methyl-D-erythritol 4-phosphate + NADP(+) = 1-deoxy-D-xylulose 5-phosphate + NADPH + H(+) [RHEA:13717]
Step 2 of 6: 2-C-methyl-D-erythritol 4-phosphate cytidylyltransferase (EC 2.7.7.60). Genes: ispD (ETQ85_08530, A0A6C2D201)
  2-C-methyl-D-erythritol 4-phosphate + CTP + H(+) = 4-CDP-2-C-methyl-D-erythritol + diphosphate [RHEA:13429]
Step 3 of 6: 4-(cytidine 5'-diphospho)-2-C-methyl-D-erythritol kinase (EC 2.7.1.148). Genes: ispE (ETQ85_13585, A0A6C2CPH1)
  4-CDP-2-C-methyl-D-erythritol + ATP = 4-CDP-2-C-methyl-D-erythritol 2-phosphate + ADP + H(+) [RHEA:18437]
Step 4 of 6: 2-C-methyl-D-erythritol 2,4-cyclodiphosphate synthase (EC 4.6.1.12). Genes: ispF (ETQ85_08525, A0A6C2D1A5)
  4-CDP-2-C-methyl-D-erythritol 2-phosphate = 2-C-methyl-D-erythritol 2,4-cyclic diphosphate + CMP [RHEA:23864]
Step 5 of 6: (E)-4-hydroxy-3-methylbut-2-enyl-diphosphate synthase (flavodoxin) (EC 1.17.7.3). Genes: ispG (ETQ85_09755, A0A6C2CZQ0)
  (2E)-4-hydroxy-3-methylbut-2-enyl diphosphate + oxidized [flavodoxin] + H2O + 2 H(+) = 2-C-methyl-D-erythritol 2,4-cyclic diphosphate + reduced [flavodoxin] [RHEA:43604]
Step 6 of 6: 4-hydroxy-3-methylbut-2-enyl diphosphate reductase (EC 1.17.7.4). Genes: ispH (ETQ85_24185, A0A6C2CE89)
  dimethylallyl diphosphate + 2 oxidized [2Fe-2S]-[ferredoxin] + H2O = (2E)-4-hydroxy-3-methylbut-2-enyl diphosphate + 2 reduced [2Fe-2S]-[ferredoxin] + 2 H(+) [RHEA:24825]
  isopentenyl diphosphate + 2 oxidized [2Fe-2S]-[ferredoxin] + H2O = (2E)-4-hydroxy-3-methylbut-2-enyl diphosphate + 2 reduced [2Fe-2S]-[ferredoxin] + 2 H(+) [RHEA:24488]

Pathway: isopentenyl diphosphate biosynthesis via DXP pathway (isoprenoid biosynthesis) in Zoogloea oleivorans.
